One subsystem of 1347903.3 (emmamglass/ProbioticsAndWomensHealth), a genome-scale metabolic model of Lederbergia wuyishanensis: 3 reactions and 5 genes.
The model file names no subsystems; reactions are grouped by the subsystem or pathway that their identifiers have in BiGG, VMH, KEGG or MetaCyc, so a group may be only a fragment of its pathway.
The model names genes by KEGG entries, such as baco:OXB_0861. These are probably homologs, not this organism's own genes.

reaction | equation | compartment | EC | gene rule | PMID
4-Methylcatechol:oxygen 2,3-oxidoreductase(decyclizing) | 4-Methylcatechol + O2 → 2-Hydroxy-5-methyl-cis,cis-muconic semialdehyde + H+ | cytosol | 1.13.11.2 | baco:OXB_0861 or bfd:NCTC4823_00341 or spsy:AZE41_21360 | -
3-Methylcatechol:oxygen 2,3-oxidoreductase(decyclizing) | 3-Methylcatechol + O2 → 2-Hydroxy-6-oxo-hept-2,4-dienoate + H+ | cytosol | 1.13.11.2 | baco:OXB_0861 or bfd:NCTC4823_00341 or spsy:AZE41_21360 | -
2-Hydroxy-5-Methyl-Cis,Cis-Muconate 2-Oxo-5-Methyl-Cis-Muconate Isomerase | 2-Hydroxy-5-methyl-cis,cis-muconate ⇌ 2-Oxo-5-methyl-cis-muconate | cytosol | 5.3.2.- | atw:C0099_10385 or bcoh:BC6307_22275 | -

Genes: baco:OXB_0861, bfd:NCTC4823_00341, spsy:AZE41_21360, atw:C0099_10385, bcoh:BC6307_22275

Subsystem: Xylene degradation